A KEGG organism pathway
Organism: Cebus imitator (Panamanian white-faced capuchin) (Eukaryotes > Animals > Mammals > Primates)
Projected from a reference pathway through KEGG orthologs, so not all of it need apply to this organism.

Genes:
NEU1 (108299885): sialidase-1 [K01186; EC 3.2.1.18]
MAN2C1 (108317470): alpha-mannosidase 2C1 isoform X1 [K01191; EC 3.2.1.24]
MANBA (108289252): beta-mannosidase isoform X1 [K01192; EC 3.2.1.25]
GBA1 (108292482): lysosomal acid glucosylceramidase [K01201; EC 3.2.1.45]
FUCA2 (108305660): plasma alpha-L-fucosidase isoform X1 [K01206; EC 3.2.1.51]
FUCA1 (108308654): tissue alpha-L-fucosidase [K01206; EC 3.2.1.51]
ENGASE (108301726): cytosolic endo-beta-N-acetylglucosaminidase isoform X1 [K01227; EC 3.2.1.96]
AGA (108313697): N(4)-(beta-N-acetylglucosaminyl)-L-asparaginase [K01444; EC 3.5.1.26]
GLB1 (108299428): beta-galactosidase isoform X1 [K12309; EC 3.2.1.23]
MAN2B1 (108282056): lysosomal alpha-mannosidase isoform X1 [K12311; EC 3.2.1.24]
MAN2B2 (108311623): epididymis-specific alpha-mannosidase [K12312; EC 3.2.1.24]
NEU4 (108290768): sialidase-4 isoform X1 [K12357; EC 3.2.1.18]
NEU3 (108307584): LOW QUALITY PROTEIN: sialidase-3 [K12357; EC 3.2.1.18]
NEU2 (108310703): sialidase-2 [K12357; EC 3.2.1.18]
HEXB (108303712): beta-hexosaminidase subunit beta [K12373; EC 3.2.1.52]
HEXA (108317524): beta-hexosaminidase subunit alpha [K12373; EC 3.2.1.52]
HEXD (108301612): hexosaminidase D isoform X1 [K14459; EC 3.2.1.52]
GBA2 (108314250): non-lysosomal glucosylceramidase [K17108; EC 3.2.1.45]

Name of this pathway: Other glycan degradation - Cebus imitator (Panamanian white-faced capuchin)
KEGG pathway cimi00511
Class: Metabolism > Glycan biosynthesis and metabolism
